MapMan bin: Protein homeostasis > ubiquitin-proteasome system > ubiquitin-fold protein conjugation > Cullin-based ubiquitylation complexes > CUL4-DDB1 E3 ubiquitin ligase complexes > substrate adaptor activities > COP1-SPA substrate adaptor subcomplex > regulator component SPA
Species: Quercus lobata
Database: MapMan bin assignment (PLAZA 5.0)
Identifier: 19.2.2.8.3.4.4.2
Parent bin: Protein homeostasis > ubiquitin-proteasome system > ubiquitin-fold protein conjugation > Cullin-based ubiquitylation complexes > CUL4-DDB1 E3 ubiquitin ligase complexes > substrate adaptor activities > COP1-SPA substrate adaptor subcomplex

Genes assigned to this bin (3):
- QL08p021921
- LOC115988007 (protein SUPPRESSOR OF PHYA-105 1-like)
- SPA2 (SPA1-related 2)
